# Cobalamin transport and metabolism - Croceibacterium atlanticum
KEGG pathway aay04980
Organism: Croceibacterium atlanticum (Prokaryotes > Bacteria > Alphaproteobacteria > Croceibacterium)
The steps and any description are KEGG's general ones. This genome's genes are matched to them by orthology.
Class: Organismal Systems > Digestive system

Interactions and regulation (reference wiring, genes placed by orthology):
Key: -> activation, -| inhibition, => induced expression, =| repressed expression, --- binding, -+- dissociation, ..> indirect effect, -/- lost interaction, ... state change.
WYH_02472 [MMAB] -> Cob(II)alamin (binding/association)
Cobamide coenzyme -> scpA_2

Genes:
WYH_02472: Cob(I)yrinic acid a,c-diamide adenosyltransferase [K00798; EC 2.5.1.17]
scpA_2 (WYH_03199): Methylmalonyl-CoA mutase [K01847; EC 5.4.99.2]
